RNA processing > RNA modification > mRNA methylation > adenosine N6-methylation
Vaccinium macrocarpon, MapMan bin assignment (PLAZA 5.0)

Identifier: 16.5.8.1
Parent bin: RNA processing > RNA modification > mRNA methylation
Child terms with annotated genes: RNA processing > RNA modification > mRNA methylation > adenosine N6-methylation > adenosine N6-methyltransferase complex (6); RNA processing > RNA modification > mRNA methylation > adenosine N6-methylation > E3 ubiquitin ligase (HAKAI) (1)

RNA processing > RNA modification > mRNA methylation > adenosine N6-methylation > adenosine N6-methyltransferase complex (6):
vmacro04863, vmacro07479, vmacro11512, vmacro19322, vmacro19323, vmacro22314

RNA processing > RNA modification > mRNA methylation > adenosine N6-methylation > E3 ubiquitin ligase (HAKAI) (1):
vmacro01296
